Protein glycosylation in Sediminivirga luteola

Class: Protein modification. Proteins placed by automatic annotation (unreviewed entries).

Other members. Genes: GCM10011333_17200 (A0A8J2TY81)
